LPS core biosynthesis in Flavihumibacter solisilvae

Class: Bacterial outer membrane biogenesis. Proteins placed by automatic annotation (unreviewed entries).

Member: lipid IVA 3-deoxy-D-manno-octulosonic acid transferase (EC 2.4.99.12). Genes: OI18_05010 (A0A0C1IN16)
  lipid IVA (E. coli) + CMP-3-deoxy-beta-D-manno-octulosonate = alpha-Kdo-(2->6)-lipid IVA (E. coli) + CMP + H(+) [RHEA:28066]
